Organism: Phyllobacterium sophorae. Proteins placed by automatic annotation (unreviewed entries).

Sub-pathway: thiamine phosphate from 4-amino-2-methyl-5-diphosphomethylpyrimidine and 4-methyl-5-(2-phosphoethyl)-thiazole
Step 1 of 1: thiamine phosphate synthase (EC 2.5.1.3). Genes: thiE (CU103_03785, A0A2P7BLY0)
  2-(2-carboxy-4-methylthiazol-5-yl)ethyl phosphate + 4-amino-2-methyl-5-(diphosphooxymethyl)pyrimidine + 2 H(+) = thiamine phosphate + CO2 + diphosphate [RHEA:47848]
  2-[(2R,5Z)-2-carboxy-4-methylthiazol-5(2H)-ylidene]ethyl phosphate + 4-amino-2-methyl-5-(diphosphooxymethyl)pyrimidine + 2 H(+) = thiamine phosphate + CO2 + diphosphate [RHEA:47844]
  4-methyl-5-(2-phosphooxyethyl)-thiazole + 4-amino-2-methyl-5-(diphosphooxymethyl)pyrimidine + H(+) = thiamine phosphate + diphosphate [RHEA:22328]

Not placed at a step:
Member: D-amino-acid oxidase (EC 1.4.3.3). Genes: thiO (CU103_04800, A0A2P7BHH2)
  a D-alpha-amino acid + O2 + H2O = a 2-oxocarboxylate + H2O2 + NH4(+) [RHEA:21816]
Member: phosphomethylpyrimidine synthase (EC 4.1.99.17). Genes: thiC (CU103_04795, A0A2P7BJ27)
  5-amino-1-(5-phospho-beta-D-ribosyl)imidazole + S-adenosyl-L-methionine = 4-amino-2-methyl-5-(phosphooxymethyl)pyrimidine + CO + 5'-deoxyadenosine + formate + L-methionine + 3 H(+) [RHEA:24840]
Member: thiazole synthase (EC 2.8.1.10). Genes: thiG (CU103_04810, A0A2P7BHH7)
  [ThiS sulfur-carrier protein]-C-terminal-Gly-aminoethanethioate + 2-iminoacetate + 1-deoxy-D-xylulose 5-phosphate = [ThiS sulfur-carrier protein]-C-terminal Gly-Gly + 2-[(2R,5Z)-2-carboxy-4-methylthiazol-5(2H)-ylidene]ethyl phosphate + 2 H2O + H(+) [RHEA:26297]
Other members. Genes: thiD (CU103_03790, A0A2P7BLZ3)

Pathway: thiamine diphosphate biosynthesis (cofactor biosynthesis) in Phyllobacterium sophorae.
